A KEGG organism pathway
Organism: Columba livia (rock pigeon) (Eukaryotes > Animals > Birds > other Neoaves)
Derived from the reference map by orthology, which does not show that the pathway is active here.

Genes
* NPC1 (102095990): Niemann-Pick C1 protein [K12385]
* CHRNA1 (102084938): acetylcholine receptor subunit alpha isoform X1 [K04803]
* NCAM2 (102091504): neural cell adhesion molecule 2 isoform X1 [K06491]
* NCAM1 (102093002): neural cell adhesion molecule 1 isoform X1 [K06491]
* NGFR (102085992): LOW QUALITY PROTEIN: tumor necrosis factor receptor superfamily member 16 [K02583]
* 102083705: signaling lymphocytic activation molecule isoform X2 [K06536]
* NECTIN4 (102095428): LOW QUALITY PROTEIN: nectin-4-like [K06593]
* 102088157: hepatic lectin isoform X2 [K06563]

The pathway described above: Virion - Ebolavirus, Lyssavirus and Morbillivirus - Columba livia (rock pigeon)
KEGG pathway clv03265
Class: Genetic Information Processing > Information processing in viruses
